Organism: Trichoderma reesei QM6a. Proteins placed by automatic annotation (unreviewed entries).

Sub-pathway: phosphatidylethanolamine from CDP-diacylglycerol
Step 1 of 2: CDP-diacylglycerol--serine O-phosphatidyltransferase (EC 2.7.8.8). Genes: TRIREDRAFT_121550 (G0RHW7)
  a CDP-1,2-diacyl-sn-glycerol + L-serine = a 1,2-diacyl-sn-glycero-3-phospho-L-serine + CMP + H(+) [RHEA:16913]
Step 2 of 2: phosphatidylserine decarboxylase (EC 4.1.1.65). Genes: PSD1 (TRIREDRAFT_110040, G0RR25), PSD2 (TRIREDRAFT_80958, G0RSJ6)
  a 1,2-diacyl-sn-glycero-3-phospho-L-serine + H(+) = a 1,2-diacyl-sn-glycero-3-phosphoethanolamine + CO2 [RHEA:20828]

Not placed at a step:
Other members. Genes: TRIREDRAFT_69035 (G0RUP9)

Pathway: phosphatidylethanolamine biosynthesis (phospholipid metabolism) in Trichoderma reesei QM6a.
